Photosynthesis > photophosphorylation > chlororespiration > NADH dehydrogenase-like (NDH) complex > assembly and maintenance > assembly factor (CRR41)
Petunia axillaris, MapMan bin assignment (PLAZA 5.0)

Identifier: 1.1.8.1.6.8
Parent bin: Photosynthesis > photophosphorylation > chlororespiration > NADH dehydrogenase-like (NDH) complex > assembly and maintenance

Genes assigned to this bin (1):
- Peaxi162Scf01086g00015
